ent-kaurene biosynthesis I

Organism: Daucus carota subsp. Sativus
Source: CarrotCyc enzyme list, placed on PMN pathways by enzyme name (computationally predicted pathway/genome database)

Reaction steps:
1. geranylgeranyl diphosphate => (-)-ent-copalyl diphosphate (EC 5.5.1.13; 5.5.1.13-RXN)
   enzyme: ent-copalyl diphosphate synthase, encoded by DCAR_012483, DCAR_019490, DCAR_018422
2. (-)-ent-copalyl diphosphate => diphosphate + ent-kaurene (EC 4.2.3.19; 4.2.3.19-RXN)
   enzyme: ent-kaurene synthase, encoded by DCAR_016843, DCAR_016844

Genes (5): DCAR_012483, DCAR_019490, DCAR_018422, DCAR_016843, DCAR_016844

Identifier: PWY-5032
Pathway class: Gibberellin and Gibberellin Precursor Biosynthesis
Part of: superpathway of gibberellin GA12 biosynthesis
Linked pathways: ent-kaurene -> GA12 biosynthesis
Evidence in the reference record: experimental

Summary (from the reference record of this pathway):
General information: The biosynthesis of ent-kaurene represents the first committed step in the biosynthesis of gibberellins in the terpenoid biosynthesis. As diterpenoids, gibberellins are synthesized from the geranylgeranyl diphosphate (GGPP), which is also an essential precursor in the biosynthesis of several isoprenoids necessary for plant growth and development such as carotenoids, prenyl quinines, chlorophylls and formation of geranygeranylated proteins. GGPP synthase catalyzes the condensation of IPP (originating, in plants, from the plastidic methylerythritol phosphate pathway I) with an allylic prenyl diphosphate FPP to give GGPP. Cyclization of the linear GGPP to the tetracyclic ent-kaurene occurs in two steps; first GGPP is converted to the bicyclic compound ent-copalyl diphosphate by an enzyme called copalyl diphosphate synthase (CPS) which is then converted to ent-kaurene by an ent-kaurene synthase (KS). In Arabidopsis, these enzymes have been shown to be localized in plastids. In the fungi Gibberella fujikuroi and Phaeosphaeria spp. CPS and KS activities reside in the same protein, albeit in separate catalytic sites [PMID 9268298, 10644675, 10803977]. In plants, however, both activities are carried by two separate enzymes. In Arabidopsis CPS transcripts are present in much lower quantities than those of KS transcripts, indicating that CPS may act as a bottle-neck regulator functioning as a branch point in terpenoid biosynthesis, and committing to the synthesis of ent-kaurenoids and GAs.
